Two-component system - Fervidibacter sacchari
KEGG pathway fsh02020
Organism: Fervidibacter sacchari (Prokaryotes > Bacteria > Bacteria incertae sedis > Fervidibacter)
Derived from the reference map by orthology, which does not show that the pathway is active here.
Class: Environmental Information Processing > Signal transduction

[Interactions and regulation (reference wiring, genes placed by orthology)]
Orthophosphate is linked to Q2T83_02735 [phoR] group (Q2T83_02735 [phoR], Q2T83_11395 [phoR], Q2T83_12320 [phoR], Q2T83_17205 [phoR]) (relation type not given).
Q2T83_02735 [phoR] group activates Q2T83_07050 [phoB1] by phosphorylation.
Q2T83_15210 [glnD] activates Q2T83_15205 [glnB].

[Genes]
Q2T83_02735: ATP-binding protein [K07636; EC 2.7.13.3]
Q2T83_11395: GAF domain-containing sensor histidine kinase [K07636; EC 2.7.13.3]
Q2T83_12320: ATP-binding protein [K07636; EC 2.7.13.3]
Q2T83_17205: ATP-binding protein [K07636; EC 2.7.13.3]
Q2T83_07050: response regulator [K07658]
Q2T83_02900: PstS family phosphate ABC transporter substrate-binding protein [K02040]
Q2T83_17230: PstS family phosphate ABC transporter substrate-binding protein [K02040]
Q2T83_11760: Do family serine endopeptidase [K04771; EC 3.4.21.107]
Q2T83_12205: flagellin [K02406]
Q2T83_12055: FliA/WhiG family RNA polymerase sigma factor [K02405]
Q2T83_12140: flagellar motor protein [K02556]
Q2T83_17760: COX15/CtaA family protein [K02259; EC 1.17.99.9]
Q2T83_02530: hypothetical protein [K02651]
Q2T83_10030: Flp family type IVb pilin [K02651]
Q2T83_10035: Flp family type IVb pilin [K02651]
cpaB (Q2T83_12995): Flp pilus assembly protein CpaB [K02279]
Q2T83_08870: pilus assembly protein N-terminal domain-containing protein [K02280]
Q2T83_08865: AAA family ATPase [K02282]
Q2T83_13000: AAA family ATPase [K02282]
Q2T83_02950: CpaF family protein [K02283; EC 7.4.2.8]
Q2T83_17100: CpaF family protein [K02283; EC 7.4.2.8]
Q2T83_02955: type II secretion system F family protein [K12510]
Q2T83_17105: type II secretion system F family protein [K12510]
Q2T83_02960: type II secretion system F family protein [K12511]
Q2T83_17110: type II secretion system F family protein [K12511]
Q2T83_15210: HD domain-containing protein [K00990; EC 2.7.7.59]
Q2T83_15205: P-II family nitrogen regulator [K04751]
glnA (Q2T83_09195): type I glutamate--ammonia ligase [K01915; EC 6.3.1.2]
Q2T83_07000: response regulator [K03413]
Q2T83_10810: response regulator [K03413]
Q2T83_02335: response regulator transcription factor [K02658]
Q2T83_14125: response regulator [K02658]
Q2T83_01590: TolC family protein [K12340]
Q2T83_09415: TolC family protein [K12340]
wecB (Q2T83_15830): UDP-N-acetylglucosamine 2-epimerase (non-hydrolyzing) [K01791; EC 5.1.3.14]
Q2T83_05685: cellulase family glycosylhydrolase [K01179; EC 3.2.1.4]
